Organism: Albidovulum inexpectatum. Proteins placed by automatic annotation (unreviewed entries).

Sub-pathway: L-leucine from 3-methyl-2-oxobutanoate
Step 1 of 4: 2-isopropylmalate synthase (EC 2.3.3.13). Genes: leuA (LV82_00022, A0A2S5JKZ2)
  3-methyl-2-oxobutanoate + acetyl-CoA + H2O = (2S)-2-isopropylmalate + CoA + H(+) [RHEA:21524]
Step 2 of 4: 3-isopropylmalate dehydratase (EC 4.2.1.33). Genes: leuC (LV82_00349, A0A2S5JLQ5), leuD (LV82_00348, A0A2S5JLY6)
  (2R,3S)-3-isopropylmalate = (2S)-2-isopropylmalate [RHEA:32287]
Step 3 of 4: 3-isopropylmalate dehydrogenase (EC 1.1.1.85). Genes: leuB (LV82_00332, A0A2S5JLU6)
  (2R,3S)-3-isopropylmalate + NAD(+) = 4-methyl-2-oxopentanoate + CO2 + NADH [RHEA:32271]
Step 4 of 4: branched-chain-amino-acid transaminase (EC 2.6.1.42). Genes: ilvE (LV82_00422, A0A2S5JM57)
  L-leucine + 2-oxoglutarate = 4-methyl-2-oxopentanoate + L-glutamate [RHEA:18321]
  L-isoleucine + 2-oxoglutarate = (S)-3-methyl-2-oxopentanoate + L-glutamate [RHEA:24801]
  L-valine + 2-oxoglutarate = 3-methyl-2-oxobutanoate + L-glutamate [RHEA:24813]

Pathway: L-leucine biosynthesis (amino-acid biosynthesis) in Albidovulum inexpectatum.
